MapMan bin: Amino acid metabolism > degradation
Species: Brachypodium distachyon
Database: MapMan bin assignment (PLAZA 5.0)
Identifier: 4.2
Parent bin: Amino acid metabolism
Child terms with annotated genes: Amino acid metabolism > degradation > arginine (5); Amino acid metabolism > degradation > gamma-aminobutyrate (GABA) (5); Amino acid metabolism > degradation > proline (2); Amino acid metabolism > degradation > lysine (4); Amino acid metabolism > degradation > threonine (3); Amino acid metabolism > degradation > cysteine (5); Amino acid metabolism > degradation > branched-chain amino acid (22); Amino acid metabolism > degradation > aromatic amino acid (23); Amino acid metabolism > degradation > methionine (1)

Amino acid metabolism > degradation > arginine (5):
- LOC100844179 (urease accessory protein D)
- LOC100846509 (urease accessory protein F)
- LOC100821269 (arginase 1, mitochondrial)
- LOC100825698 (urease)
- LOC100845792 (urease accessory protein G)

Amino acid metabolism > degradation > gamma-aminobutyrate (GABA) (5):
LOC100839166, LOC100843460, LOC100821332, LOC100839823, LOC100831754

Amino acid metabolism > degradation > proline (2):
- LOC100831540 (delta-1-pyrroline-5-carboxylate dehydrogenase 12A1, mitochondrial)
- LOC100838313 (proline dehydrogenase 2, mitochondrial)

Amino acid metabolism > degradation > lysine (4):
LOC100824912 LOC100825375 LOC100827291 LOC100831288

Amino acid metabolism > degradation > threonine (3):
LOC100842610, LOC100838038, LOC100823181

Amino acid metabolism > degradation > cysteine (5):
LOC100825821, LOC100826131, LOC100827678, LOC100832079, LOC100844459

Amino acid metabolism > degradation > branched-chain amino acid (22):
LOC100822031 LOC100822363 LOC100822469 LOC100822477 LOC100823154 LOC100826561 LOC100828042 LOC100829265 LOC100829269 LOC100830109 LOC100832467 LOC100833691 LOC100837096 LOC100837376 LOC100837615 LOC100838762 LOC100839293 LOC100839535 LOC100839637 LOC100843164 LOC100845202 LOC100845243

Amino acid metabolism > degradation > aromatic amino acid (23):
Bradi1g52292, Bradi4g40177, LOC100821634, LOC100822209, LOC100822828, LOC100825535, LOC100826040, LOC100828620, LOC100831451, LOC100832473, LOC100832786, LOC100832817, LOC100833161, LOC100833411, LOC100833443, LOC100833475, LOC100833712, LOC100834471, LOC100839095, LOC100840219, LOC100840315, LOC100841166, LOC112271623

Amino acid metabolism > degradation > methionine (1):
- LOC100831152 (methionine gamma-lyase)
